Organism: Ceratophyllum demersum
Source: MapMan bin assignment (PLAZA 5.0)

Genes assigned to this bin (5):
CDE04G1033 CDE12G0685 CDE11G0430 CDE02G0405 CDE04G2468

MapMan bin: Protein homeostasis > protein quality control > cytosolic  Hsp70 chaperone system > nucleotide exchange factor (BAG)
Identifier: 19.1.5.4
Parent bin: Protein homeostasis > protein quality control > cytosolic  Hsp70 chaperone system
